Regulon: LOC104216190 targets (part 2 of 2)
Species: Nicotiana sylvestris
Database: PlantRegMap

Genes with the motif in their promoter, continued:
LOC104229888, LOC104229907, LOC104229916, LOC104229917, LOC104229923, LOC104229931, LOC104229950, LOC104229965, LOC104229970, LOC104229974, LOC104229980, LOC104229981, LOC104229987, LOC104229997, LOC104230004, LOC104230036, LOC104230050, LOC104230065, LOC104230079, LOC104230083, LOC104230141, LOC104230142, LOC104230169, LOC104230175, LOC104230180,
LOC104230192, LOC104230232, LOC104230255, LOC104230267, LOC104230275, LOC104230278, LOC104230290, LOC104230291, LOC104230292, LOC104230294, LOC104230296, LOC104230300, LOC104230314, LOC104230317, LOC104230321, LOC104230329, LOC104230333, LOC104230342, LOC104230363, LOC104230377, LOC104230384, LOC104230404, LOC104230407, LOC104230430, LOC104230442,
LOC104230450, LOC104230460, LOC104230476, LOC104230482, LOC104230503, LOC104230518, LOC104230528, LOC104230539, LOC104230561, LOC104230568, LOC104230594, LOC104230603, LOC104230647, LOC104230657, LOC104230672, LOC104230702, LOC104230703, LOC104230707, LOC104230719, LOC104230720, LOC104230737, LOC104230754, LOC104230765, LOC104230771, LOC104230789,
LOC104230803, LOC104230858, LOC104230896, LOC104230907, LOC104230910, LOC104230914, LOC104230915, LOC104230946, LOC104230993, LOC104230998, LOC104231011, LOC104231024, LOC104231025, LOC104231037, LOC104231052, LOC104231053, LOC104231056, LOC104231062, LOC104231079, LOC104231082, LOC104231100, LOC104231106, LOC104231107, LOC104231108, LOC104231114,
LOC104231118, LOC104231120, LOC104231143, LOC104231144, LOC104231146, LOC104231195, LOC104231198, LOC104231203, LOC104231214, LOC104231230, LOC104231232, LOC104231239, LOC104231274, LOC104231275, LOC104231280, LOC104231284, LOC104231285, LOC104231302, LOC104231304, LOC104231313, LOC104231324, LOC104231339, LOC104231372, LOC104231377, LOC104231382,
LOC104231393, LOC104231407, LOC104231422, LOC104231427, LOC104231428, LOC104231432, LOC104231444, LOC104231487, LOC104231488, LOC104231495, LOC104231505, LOC104231511, LOC104231532, LOC104231534, LOC104231539, LOC104231550, LOC104231621, LOC104231639, LOC104231650, LOC104231674, LOC104231685, LOC104231695, LOC104231699, LOC104231707, LOC104231724,
LOC104231726, LOC104231729, LOC104231731, LOC104231739, LOC104231741, LOC104231752, LOC104231753, LOC104231760, LOC104231768, LOC104231781, LOC104231792, LOC104231832, LOC104231842, LOC104231843, LOC104231872, LOC104231897, LOC104231911, LOC104231924, LOC104231925, LOC104231930, LOC104231931, LOC104231955, LOC104231974, LOC104231984, LOC104231986,
LOC104232013, LOC104232021, LOC104232048, LOC104232053, LOC104232055, LOC104232072, LOC104232074, LOC104232083, LOC104232118, LOC104232122, LOC104232128, LOC104232139, LOC104232141, LOC104232142, LOC104232146, LOC104232148, LOC104232150, LOC104232172, LOC104232190, LOC104232208, LOC104232230, LOC104232240, LOC104232242, LOC104232245, LOC104232266,
LOC104232369, LOC104232383, LOC104232405, LOC104232418, LOC104232435, LOC104232445, LOC104232454, LOC104232463, LOC104232466, LOC104232467, LOC104232473, LOC104232475, LOC104232484, LOC104232492, LOC104232505, LOC104232524, LOC104232526, LOC104232538, LOC104232549, LOC104232558, LOC104232565, LOC104232574, LOC104232576, LOC104232590, LOC104232594,
LOC104232607, LOC104232619, LOC104232652, LOC104232692, LOC104232708, LOC104232713, LOC104232714, LOC104232731, LOC104232735, LOC104232752, LOC104232758, LOC104232762, LOC104232772, LOC104232785, LOC104232803, LOC104232817, LOC104232828, LOC104232829, LOC104232840, LOC104232842, LOC104232844, LOC104232853, LOC104232860, LOC104232864, LOC104232879,
LOC104232885, LOC104232894, LOC104232896, LOC104232897, LOC104232900, LOC104232911, LOC104232924, LOC104232927, LOC104232966, LOC104232986, LOC104233006, LOC104233008, LOC104233009, LOC104233011, LOC104233021, LOC104233044, LOC104233055, LOC104233074, LOC104233089, LOC104233106, LOC104233109, LOC104233124, LOC104233126, LOC104233131, LOC104233132,
LOC104233141, LOC104233144, LOC104233170, LOC104233180, LOC104233185, LOC104233207, LOC104233218, LOC104233242, LOC104233253, LOC104233282, LOC104233299, LOC104233306, LOC104233314, LOC104233321, LOC104233331, LOC104233337, LOC104233351, LOC104233354, LOC104233369, LOC104233373, LOC104233374, LOC104233378, LOC104233382, LOC104233384, LOC104233388,
LOC104233389, LOC104233390, LOC104233400, LOC104233401, LOC104233405, LOC104233406, LOC104233412, LOC104233413, LOC104233422, LOC104233428, LOC104233450, LOC104233467, LOC104233474, LOC104233504, LOC104233513, LOC104233527, LOC104233530, LOC104233560, LOC104233575, LOC104233582, LOC104233589, LOC104233591, LOC104233602, LOC104233625, LOC104233656,
LOC104233668, LOC104233671, LOC104233676, LOC104233708, LOC104233732, LOC104233733, LOC104233735, LOC104233736, LOC104233739, LOC104233741, LOC104233745, LOC104233753, LOC104233763, LOC104233777, LOC104233782, LOC104233784, LOC104233793, LOC104233807, LOC104233814, LOC104233842, LOC104233843, LOC104233845, LOC104233850, LOC104233872, LOC104233879,
LOC104233884, LOC104233885, LOC104233886, LOC104233898, LOC104233910, LOC104233913, LOC104233916, LOC104233933, LOC104233944, LOC104233949, LOC104233959, LOC104233962, LOC104233979, LOC104233987, LOC104234000, LOC104234003, LOC104234005, LOC104234013, LOC104234022, LOC104234023, LOC104234034, LOC104234038, LOC104234044, LOC104234087, LOC104234093,
LOC104234094, LOC104234103, LOC104234114, LOC104234170, LOC104234176, LOC104234199, LOC104234208, LOC104234210, LOC104234224, LOC104234234, LOC104234239, LOC104234255, LOC104234265, LOC104234270, LOC104234272, LOC104234273, LOC104234283, LOC104234295, LOC104234299, LOC104234314, LOC104234332, LOC104234361, LOC104234374, LOC104234379, LOC104234395,
LOC104234413, LOC104234416, LOC104234420, LOC104234426, LOC104234428, LOC104234435, LOC104234438, LOC104234439, LOC104234461, LOC104234487, LOC104234495, LOC104234498, LOC104234508, LOC104234521, LOC104234526, LOC104234535, LOC104234563, LOC104234594, LOC104234618, LOC104234621, LOC104234634, LOC104234642, LOC104234660, LOC104234661, LOC104234665,
LOC104234676, LOC104234702, LOC104234708, LOC104234710, LOC104234721, LOC104234726, LOC104234752, LOC104234770, LOC104234807, LOC104234812, LOC104234819, LOC104234831, LOC104234845, LOC104234853, LOC104234867, LOC104234881, LOC104234892, LOC104234897, LOC104234921, LOC104234922, LOC104234942, LOC104234944, LOC104234957, LOC104234959, LOC104234967,
LOC104234970, LOC104234972, LOC104234973, LOC104234976, LOC104234983, LOC104234985, LOC104234993, LOC104235017, LOC104235020, LOC104235033, LOC104235041, LOC104235055, LOC104235069, LOC104235078, LOC104235080, LOC104235090, LOC104235156, LOC104235182, LOC104235185, LOC104235219, LOC104235223, LOC104235247, LOC104235268, LOC104235273, LOC104235275,
LOC104235296, LOC104235321, LOC104235337, LOC104235355, LOC104235357, LOC104235361, LOC104235371, LOC104235451, LOC104235452, LOC104235453, LOC104235474, LOC104235477, LOC104235486, LOC104235507, LOC104235535, LOC104235547, LOC104235548, LOC104235557, LOC104235564, LOC104235565, LOC104235576, LOC104235577, LOC104235578, LOC104235595, LOC104235600,
LOC104235607, LOC104235609, LOC104235647, LOC104235652, LOC104235670, LOC104235673, LOC104235674, LOC104235691, LOC104235694, LOC104235711, LOC104235715, LOC104235730, LOC104235736, LOC104235757, LOC104235760, LOC104235782, LOC104235793, LOC104235797, LOC104235804, LOC104235829, LOC104235832, LOC104235855, LOC104235857, LOC104235862, LOC104235869,
LOC104235881, LOC104235895, LOC104235902, LOC104235913, LOC104235921, LOC104235923, LOC104235931, LOC104235934, LOC104235947, LOC104235956, LOC104235961, LOC104235978, LOC104235996, LOC104235997, LOC104236008, LOC104236013, LOC104236022, LOC104236027, LOC104236052, LOC104236061, LOC104236065, LOC104236110, LOC104236111, LOC104236119, LOC104236122,
LOC104236129, LOC104236131, LOC104236134, LOC104236173, LOC104236179, LOC104236180, LOC104236181, LOC104236182, LOC104236184, LOC104236187, LOC104236191, LOC104236193, LOC104236214, LOC104236225, LOC104236231, LOC104236238, LOC104236258, LOC104236267, LOC104236298, LOC104236303, LOC104236317, LOC104236321, LOC104236326, LOC104236328, LOC104236379,
LOC104236389, LOC104236397, LOC104236402, LOC104236433, LOC104236452, LOC104236454, LOC104236467, LOC104236479, LOC104236507, LOC104236515, LOC104236528, LOC104236530, LOC104236532, LOC104236535, LOC104236545, LOC104236563, LOC104236577, LOC104236580, LOC104236587, LOC104236591, LOC104236614, LOC104236618, LOC104236641, LOC104236654, LOC104236670,
LOC104236678, LOC104236681, LOC104236684, LOC104236685, LOC104236716, LOC104236730, LOC104236736, LOC104236755, LOC104236759, LOC104236773, LOC104236774, LOC104236776, LOC104236777, LOC104236803, LOC104236808, LOC104236829, LOC104236837, LOC104236841, LOC104236854, LOC104236861, LOC104236868, LOC104236885, LOC104236894, LOC104236904, LOC104236938,
LOC104236946, LOC104236951, LOC104236955, LOC104236965, LOC104236971, LOC104236974, LOC104236977, LOC104236984, LOC104236993, LOC104237000, LOC104237004, LOC104237014, LOC104237016, LOC104237030, LOC104237033, LOC104237048, LOC104237066, LOC104237077, LOC104237078, LOC104237090, LOC104237091, LOC104237093, LOC104237110, LOC104237145, LOC104237158,
LOC104237166, LOC104237223, LOC104237232, LOC104237235, LOC104237287, LOC104237292, LOC104237337, LOC104237349, LOC104237350, LOC104237353, LOC104237355, LOC104237359, LOC104237365, LOC104237367, LOC104237372, LOC104237374, LOC104237382, LOC104237384, LOC104237410, LOC104237412, LOC104237422, LOC104237432, LOC104237439, LOC104237468, LOC104237471,
LOC104237472, LOC104237496, LOC104237502, LOC104237528, LOC104237571, LOC104237577, LOC104237585, LOC104237586, LOC104237621, LOC104237626, LOC104237631, LOC104237632, LOC104237633, LOC104237635, LOC104237638, LOC104237655, LOC104237666, LOC104237682, LOC104237683, LOC104237708, LOC104237714, LOC104237723, LOC104237726, LOC104237733, LOC104237745,
LOC104237746, LOC104237754, LOC104237777, LOC104237778, LOC104237779, LOC104237787, LOC104237790, LOC104237811, LOC104237832, LOC104237837, LOC104237863, LOC104237873, LOC104237907, LOC104237912, LOC104237945, LOC104237946, LOC104237947, LOC104237956, LOC104237988, LOC104237990, LOC104238008, LOC104238010, LOC104238021, LOC104238032, LOC104238054,
LOC104238055, LOC104238065, LOC104238067, LOC104238084, LOC104238112, LOC104238116, LOC104238134, LOC104238141, LOC104238144, LOC104238155, LOC104238213, LOC104238227, LOC104238233, LOC104238241, LOC104238243, LOC104238251, LOC104238265, LOC104238282, LOC104238287, LOC104238295, LOC104238309, LOC104238312, LOC104238317, LOC104238324, LOC104238327,
LOC104238329, LOC104238332, LOC104238336, LOC104238338, LOC104238340, LOC104238347, LOC104238348, LOC104238354, LOC104238358, LOC104238360, LOC104238376, LOC104238407, LOC104238436, LOC104238450, LOC104238465, LOC104238466, LOC104238470, LOC104238485, LOC104238488, LOC104238531, LOC104238535, LOC104238539, LOC104238541, LOC104238560, LOC104238566,
LOC104238585, LOC104238598, LOC104238636, LOC104238680, LOC104238696, LOC104238744, LOC104238755, LOC104238760, LOC104238771, LOC104238782, LOC104238795, LOC104238823, LOC104238832, LOC104238848, LOC104238857, LOC104238884, LOC104238886, LOC104238891, LOC104238896, LOC104238900, LOC104238901, LOC104238909, LOC104238916, LOC104238944, LOC104238964,
LOC104238999, LOC104239001, LOC104239024, LOC104239081, LOC104239110, LOC104239120, LOC104239166, LOC104239169, LOC104239214, LOC104239244, LOC104239254, LOC104239258, LOC104239259, LOC104239264, LOC104239305, LOC104239325, LOC104239348, LOC104239352, LOC104239379, LOC104239397, LOC104239402, LOC104239406, LOC104239418, LOC104239446, LOC104239455,
LOC104239456, LOC104239476, LOC104239491, LOC104239493, LOC104239497, LOC104239507, LOC104239516, LOC104239552, LOC104239556, LOC104239574, LOC104239588, LOC104239596, LOC104239598, LOC104239606, LOC104239626, LOC104239647, LOC104239660, LOC104239663, LOC104239673, LOC104239680, LOC104239682, LOC104239690, LOC104239696, LOC104239715, LOC104239731,
LOC104239733, LOC104239741, LOC104239760, LOC104239777, LOC104239779, LOC104239790, LOC104239795, LOC104239799, LOC104239802, LOC104239803, LOC104239807, LOC104239814, LOC104239845, LOC104239847, LOC104239854, LOC104239868, LOC104239881, LOC104239907, LOC104239912, LOC104239919, LOC104239949, LOC104239950, LOC104239964, LOC104239970, LOC104239981,
LOC104239986, LOC104239988, LOC104240010, LOC104240018, LOC104240022, LOC104240028, LOC104240032, LOC104240039, LOC104240040, LOC104240042, LOC104240051, LOC104240062, LOC104240090, LOC104240093, LOC104240114, LOC104240129, LOC104240131, LOC104240134, LOC104240141, LOC104240146, LOC104240149, LOC104240154, LOC104240169, LOC104240205, LOC104240206,
LOC104240234, LOC104240290, LOC104240302, LOC104240309, LOC104240333, LOC104240359, LOC104240369, LOC104240380, LOC104240385, LOC104240408, LOC104240417, LOC104240426, LOC104240428, LOC104240432, LOC104240438, LOC104240449, LOC104240464, LOC104240470, LOC104240471, LOC104240489, LOC104240501, LOC104240502, LOC104240539, LOC104240541, LOC104240576,
LOC104240577, LOC104240589, LOC104240614, LOC104240615, LOC104240628, LOC104240643, LOC104240649, LOC104240660, LOC104240664, LOC104240685, LOC104240692, LOC104240693, LOC104240742, LOC104240744, LOC104240748, LOC104240755, LOC104240774, LOC104240787, LOC104240799, LOC104240802, LOC104240816, LOC104240844, LOC104240848, LOC104240859, LOC104240868,
LOC104240880, LOC104240890, LOC104240900, LOC104240904, LOC104240945, LOC104240950, LOC104240958, LOC104240977, LOC104240980, LOC104240985, LOC104241001, LOC104241023, LOC104241025, LOC104241029, LOC104241032, LOC104241037, LOC104241044, LOC104241048, LOC104241055, LOC104241057, LOC104241061, LOC104241072, LOC104241078, LOC104241114, LOC104241124,
LOC104241138, LOC104241141, LOC104241142, LOC104241146, LOC104241152, LOC104241155, LOC104241185, LOC104241188, LOC104241198, LOC104241209, LOC104241213, LOC104241217, LOC104241223, LOC104241225, LOC104241227, LOC104241244, LOC104241256, LOC104241290, LOC104241293, LOC104241332, LOC104241346, LOC104241353, LOC104241358, LOC104241364, LOC104241390,
LOC104241391, LOC104241402, LOC104241412, LOC104241427, LOC104241431, LOC104241434, LOC104241440, LOC104241461, LOC104241468, LOC104241482, LOC104241484, LOC104241512, LOC104241522, LOC104241524, LOC104241550, LOC104241566, LOC104241582, LOC104241598, LOC104241625, LOC104241649, LOC104241650, LOC104241654, LOC104241667, LOC104241679, LOC104241732,
LOC104241735, LOC104241749, LOC104241760, LOC104241799, LOC104241841, LOC104241857, LOC104241860, LOC104241882, LOC104241903, LOC104241905, LOC104241949, LOC104241971, LOC104242033, LOC104242067, LOC104242077, LOC104242098, LOC104242113, LOC104242168, LOC104242206, LOC104242209, LOC104242211, LOC104242235, LOC104242242, LOC104242251, LOC104242259,
LOC104242268, LOC104242273, LOC104242287, LOC104242297, LOC104242301, LOC104242302, LOC104242321, LOC104242323, LOC104242326, LOC104242331, LOC104242345, LOC104242351, LOC104242374, LOC104242381, LOC104242389, LOC104242393, LOC104242395, LOC104242397, LOC104242412, LOC104242434, LOC104242442, LOC104242446, LOC104242478, LOC104242490, LOC104242496,
LOC104242548, LOC104242556, LOC104242574, LOC104242580, LOC104242603, LOC104242612, LOC104242614, LOC104242637, LOC104242638, LOC104242639, LOC104242649, LOC104242680, LOC104242698, LOC104242709, LOC104242713, LOC104242714, LOC104242734, LOC104242743, LOC104242778, LOC104242779, LOC104242780, LOC104242788, LOC104242789, LOC104242794, LOC104242815,
LOC104242852, LOC104242861, LOC104242863, LOC104242871, LOC104242882, LOC104242905, LOC104242943, LOC104242944, LOC104242945, LOC104242970, LOC104242971, LOC104242981, LOC104242986, LOC104242989, LOC104243002, LOC104243042, LOC104243045, LOC104243052, LOC104243063, LOC104243067, LOC104243096, LOC104243112, LOC104243130, LOC104243141, LOC104243174,
LOC104243178, LOC104243198, LOC104243204, LOC104243207, LOC104243214, LOC104243237, LOC104243242, LOC104243249, LOC104243253, LOC104243255, LOC104243275, LOC104243279, LOC104243291, LOC104243292, LOC104243293, LOC104243300, LOC104243306, LOC104243316, LOC104243321, LOC104243343, LOC104243347, LOC104243367, LOC104243373, LOC104243377, LOC104243396,
LOC104243400, LOC104243423, LOC104243471, LOC104243481, LOC104243482, LOC104243527, LOC104243537, LOC104243542, LOC104243543, LOC104243544, LOC104243549, LOC104243550, LOC104243551, LOC104243555, LOC104243561, LOC104243576, LOC104243586, LOC104243601, LOC104243615, LOC104243638, LOC104243689, LOC104243704, LOC104243712, LOC104243715, LOC104243730,
LOC104243731, LOC104243746, LOC104243760, LOC104243780, LOC104243786, LOC104243787, LOC104243791, LOC104243792, LOC104243798, LOC104243821, LOC104243837, LOC104243844, LOC104243859, LOC104243890, LOC104243891, LOC104243893, LOC104243894, LOC104243929, LOC104243930, LOC104243936, LOC104243937, LOC104243969, LOC104243976, LOC104243997, LOC104243998,
LOC104244013, LOC104244032, LOC104244033, LOC104244042, LOC104244050, LOC104244061, LOC104244065, LOC104244105, LOC104244109, LOC104244145, LOC104244147, LOC104244158, LOC104244164, LOC104244168, LOC104244169, LOC104244184, LOC104244187, LOC104244216, LOC104244217, LOC104244231, LOC104244247, LOC104244252, LOC104244253, LOC104244290, LOC104244308,
LOC104244315, LOC104244325, LOC104244328, LOC104244365, LOC104244368, LOC104244374, LOC104244388, LOC104244390, LOC104244394, LOC104244415, LOC104244432, LOC104244437, LOC104244450, LOC104244455, LOC104244458, LOC104244465, LOC104244472, LOC104244476, LOC104244482, LOC104244510, LOC104244524, LOC104244527, LOC104244554, LOC104244561, LOC104244567,
LOC104244568, LOC104244581, LOC104244606, LOC104244611, LOC104244620, LOC104244623, LOC104244637, LOC104244642, LOC104244645, LOC104244673, LOC104244675, LOC104244705, LOC104244716, LOC104244728, LOC104244732, LOC104244736, LOC104244737, LOC104244759, LOC104244779, LOC104244783, LOC104244790, LOC104244797, LOC104244802, LOC104244813, LOC104244817,
LOC104244830, LOC104244851, LOC104244872, LOC104244880, LOC104244886, LOC104244923, LOC104244929, LOC104244955, LOC104244963, LOC104244998, LOC104245014, LOC104245049, LOC104245060, LOC104245068, LOC104245071, LOC104245077, LOC104245083, LOC104245085, LOC104245112, LOC104245134, LOC104245153, LOC104245158, LOC104245169, LOC104245176, LOC104245186,
LOC104245205, LOC104245206, LOC104245215, LOC104245243, LOC104245264, LOC104245265, LOC104245290, LOC104245298, LOC104245307, LOC104245337, LOC104245350, LOC104245357, LOC104245370, LOC104245373, LOC104245383, LOC104245400, LOC104245408, LOC104245413, LOC104245418, LOC104245427, LOC104245448, LOC104245460, LOC104245488, LOC104245496, LOC104245506,
LOC104245515, LOC104245533, LOC104245534, LOC104245541, LOC104245549, LOC104245551, LOC104245569, LOC104245583, LOC104245647, LOC104245663, LOC104245668, LOC104245674, LOC104245675, LOC104245682, LOC104245683, LOC104245684, LOC104245688, LOC104245692, LOC104245696, LOC104245701, LOC104245703, LOC104245713, LOC104245747, LOC104245771, LOC104245793,
LOC104245796, LOC104245820, LOC104245824, LOC104245829, LOC104245860, LOC104245861, LOC104245866, LOC104245868, LOC104245874, LOC104245877, LOC104245901, LOC104245921, LOC104245922, LOC104245951, LOC104245955, LOC104245956, LOC104245964, LOC104245970, LOC104245978, LOC104246022, LOC104246024, LOC104246025, LOC104246048, LOC104246052, LOC104246064,
LOC104246086, LOC104246099, LOC104246107, LOC104246137, LOC104246166, LOC104246169, LOC104246191, LOC104246192, LOC104246214, LOC104246226, LOC104246230, LOC104246255, LOC104246275, LOC104246278, LOC104246283, LOC104246301, LOC104246323, LOC104246357, LOC104246358, LOC104246367, LOC104246386, LOC104246423, LOC104246424, LOC104246463, LOC104246464,
LOC104246504, LOC104246514, LOC104246517, LOC104246530, LOC104246593, LOC104246594, LOC104246596, LOC104246604, LOC104246627, LOC104246644, LOC104246652, LOC104246665, LOC104246676, LOC104246677, LOC104246683, LOC104246719, LOC104246731, LOC104246743, LOC104246783, LOC104246797, LOC104246801, LOC104246806, LOC104246811, LOC104246829, LOC104246832,
LOC104246847, LOC104246856, LOC104246879, LOC104246882, LOC104246888, LOC104246891, LOC104246894, LOC104246933, LOC104246935, LOC104246948, LOC104246949, LOC104246956, LOC104246961, LOC104246969, LOC104246977, LOC104246989, LOC104247010, LOC104247013, LOC104247019, LOC104247026, LOC104247053, LOC104247073, LOC104247078, LOC104247095, LOC104247098,
LOC104247109, LOC104247111, LOC104247119, LOC104247123, LOC104247130, LOC104247134, LOC104247145, LOC104247175, LOC104247201, LOC104247203, LOC104247223, LOC104247256, LOC104247264, LOC104247285, LOC104247289, LOC104247291, LOC104247294, LOC104247302, LOC104247308, LOC104247321, LOC104247331, LOC104247353, LOC104247362, LOC104247372, LOC104247382,
LOC104247387, LOC104247388, LOC104247389, LOC104247398, LOC104247402, LOC104247416, LOC104247423, LOC104247434, LOC104247463, LOC104247464, LOC104247466, LOC104247523, LOC104247528, LOC104247533, LOC104247537, LOC104247569, LOC104247581, LOC104247589, LOC104247604, LOC104247606, LOC104247609, LOC104247613, LOC104247669, LOC104247670, LOC104247723,
LOC104247724, LOC104247725, LOC104247727, LOC104247732, LOC104247743, LOC104247744, LOC104247756, LOC104247760, LOC104247772, LOC104247786, LOC104247791, LOC104247794, LOC104247832, LOC104247843, LOC104247846, LOC104247849, LOC104247850, LOC104247852, LOC104247856, LOC104247888, LOC104247889, LOC104247899, LOC104247902, LOC104247920, LOC104247950,
LOC104247968, LOC104247973, LOC104247974, LOC104247976, LOC104247977, LOC104247992, LOC104248019, LOC104248041, LOC104248045, LOC104248058, LOC104248061, LOC104248063, LOC104248070, LOC104248117, LOC104248122, LOC104248127, LOC104248132, LOC104248133, LOC104248138, LOC104248145, LOC104248169, LOC104248176, LOC104248179, LOC104248198, LOC104248207,
LOC104248212, LOC104248215, LOC104248237, LOC104248256, LOC104248270, LOC104248276, LOC104248281, LOC104248284, LOC104248285, LOC104248301, LOC104248329, LOC104248330, LOC104248345, LOC104248372, LOC104248396, LOC104248407, LOC104248419, LOC104248429, LOC104248457, LOC104248475, LOC104248483, LOC104248502, LOC104248525, LOC104248536, LOC104248541,
LOC104248547, LOC104248582, LOC104248615, LOC104248641, LOC104248657, LOC104248686, LOC104248689, LOC104248693, LOC104248697, LOC104248708, LOC104248733, LOC104248761, LOC104248763, LOC104248795, LOC104248801, LOC104248831, LOC104248842, LOC104248858, LOC104248864, LOC104248879, LOC104248919, LOC104248936, LOC104248937, LOC104248942, LOC104248957,
LOC104248966, LOC104248977, LOC104248983, LOC104248998, LOC104249003, LOC104249012, LOC104249014, LOC104249022, LOC104249045, LOC104249046, LOC104249049, LOC104249050, LOC104249074, LOC104249101, LOC104249120, LOC104249149, LOC104249153, LOC104249156, LOC104249161, LOC104249168, LOC104249182, LOC104249185, LOC104249186, LOC104249201, LOC104249209,
LOC104249219, LOC104249223, LOC104249234, LOC104249237, LOC104249250, LOC104249266, LOC104249273, LOC104249277, LOC104249285, LOC104249290, LOC104249311, LOC104249312, LOC104249321, LOC104249340, LOC104249344, LOC104249354, LOC104249364, LOC104249391, LOC104249401, LOC104249439, LOC104249444, LOC104249445, LOC104249454, LOC104249467, LOC104249476,
LOC104249489, LOC104249498, LOC104249507, LOC104249515, LOC104249521, LOC104249536, LOC104249549, LOC104249559, LOC104249560, LOC104249563, LOC104249568, LOC104249571, LOC104249573, LOC104249588, LOC104249600, LOC104249619, LOC104249621, LOC104249622, LOC104249648, LOC104249652, LOC104249664, LOC104249680, LOC104249688, LOC104249715, LOC104249717,
LOC104249729, LOC104249743, LOC104249770, LOC104249779, LOC104249785, LOC104249787, LOC104249788, LOC104249862, LOC104249869, LOC104249883, LOC104249897, LOC104249903, LOC104249906, LOC104249912, LOC104249922, LOC104249929, LOC104249959, LOC104249964, LOC104249976, LOC104249985, LOC104249995, LOC104250001, LOC104250013, LOC104250014, LOC104250016,
LOC104250040, LOC104250044, LOC104250051, LOC104250060, LOC104250061, LOC104250066, LOC104250090, LOC104250097, LOC104250103, LOC104250111, LOC104250112, LOC104250126, LOC104250127, LOC104250135, LOC104250136, LOC104250150, LOC104250158, LOC104250179, LOC104250186, LOC104250192, LOC104250194, LOC104250199, rpoA, rpoC2, rrn16,
rrn23, TRNAA-AGC, TRNAA-UGC, TRNAC-GCA, TRNAG-GCC, TRNAI-AAU, TRNAI-UAU, TRNAK-UUU, TRNAL-AAG, TRNAL-CAA, TRNAL-UAA, TRNAL-UAG, TRNAM-CAU, TRNAN-GUU, TRNAQ-UUG, TRNAR-ACG, TRNAR-CCU, TRNAS-AGA, TRNAS-GCU, TRNAT-UGU, TRNAV-AAC, TRNAV-CAC, TRNAW-CCA, TRNAY-GUA
